MapMan bin: RNA biosynthesis > transcriptional regulation > AHL transcription factor superfamily > clade-B transcription factor (AHL)
Species: Setaria viridis
Database: MapMan bin assignment (PLAZA 5.0)
Identifier: 15.5.8.2
Parent bin: RNA biosynthesis > transcriptional regulation > AHL transcription factor superfamily

Genes assigned to this bin (12):
LOC117841635 LOC117840123 LOC117843126 LOC117847053 LOC117862394 LOC117860876 LOC117833059 LOC117841638 LOC117863877 LOC117862241 LOC117853230 LOC117843824
